CTP biosynthesis via salvage pathway in Robertmurraya kyonggiensis

Class: Pyrimidine metabolism. Proteins placed by automatic annotation (unreviewed entries).

Sub-pathway: CTP from cytidine
Step 1 of 3: uridine/cytidine kinase (EC 2.7.1.48). Genes: udk (FA727_10850, A0A4U1DBV9)
  cytidine + ATP = CMP + ADP + H(+) [RHEA:24674]
  uridine + ATP = UMP + ADP + H(+) [RHEA:16825]
